Valine, leucine and isoleucine degradation in Streptomyces catenulae NRRL B 2342
Subsystem of EMBL GEMs Streptomyces catenulae NRRL B 2342, a genome-scale metabolic model of Streptomyces catenulae NRRL B 2342. It holds 5 reactions and 3 genes.
The model file names no subsystems; reactions are grouped by the subsystem or pathway that their identifiers have in BiGG, VMH, KEGG or MetaCyc, so a group may be only a fragment of its pathway.

reaction | equation | compartment | EC | gene rule | PMID
3-hydroxyacyl-CoA dehydratase (3-hydroxyisobutyryl-CoA) (mitochondria) | H2O + 2-Methylprop-2-enoyl-CoA → (S)-3-Hydroxyisobutyryl-CoA | cytosol | 4.2.1.17 | - | -
2 Methylprop 2 enoyl CoA  2 Methylbut 2 enoyl CoA | H2O + Trans-2-Methylbut-2-enoyl-CoA ⇌ (S)-3-Hydroxy-2-methylbutyryl-CoA | cytosol | 4.2.1.17 | WP_030284782.1 | -
3 hydroxyacyl CoA dehydrogenase  2 Methylacetoacetyl CoA | NAD+ + (S)-3-Hydroxy-2-methylbutyryl-CoA ⇌ H+ + NADH + 2-Methyl-3-acetoacetyl-CoA | cytosol | 1.1.1.35 | - | -
2-Methylacetyl-CoA thiolase | CoA + 2-Methyl-3-acetoacetyl-CoA → Acetyl-CoA + Propanoyl-CoA | cytosol | 2.3.1.9 | WP_030282193.1 or WP_030286687.1 | -
2-oxoisovalerate dehydrogenase (acylating; 3-methyl-2-oxopentanoate) | (S)-3-Methyl-2-oxopentanoate + CoA + NAD+ → CO2 + NADH + 2-Methylbutanoyl-CoA | cytosol | 1.2.1.25 | - | -